Organism: Gemmata obscuriglobus. Proteins placed by automatic annotation (unreviewed entries).

Sub-pathway: 7,8-dihydroneopterin triphosphate from GTP
Step 1 of 1: GTP cyclohydrolase I (EC 3.5.4.16). Genes: folE (C1280_32875, A0A2Z3H8W2)
  GTP + H2O = 7,8-dihydroneopterin 3'-triphosphate + formate + H(+) [RHEA:17473]

Pathway: 7,8-dihydroneopterin triphosphate biosynthesis (cofactor biosynthesis) in Gemmata obscuriglobus.
